Organism: Dothistroma septosporum NZE10. Proteins placed by automatic annotation (unreviewed entries).

Member: thymidylate synthase (EC 2.1.1.45). Genes: cdc21 (DOTSEDRAFT_34346, N1PJS9)
  dUMP + (6R)-5,10-methylene-5,6,7,8-tetrahydrofolate = 7,8-dihydrofolate + dTMP [RHEA:12104]

Pathway: dTTP biosynthesis (pyrimidine metabolism) in Dothistroma septosporum NZE10.
